Pathway: Two-component system - Fidelibacter multiformis
KEGG pathway fml02020
Organism: Fidelibacter multiformis (Prokaryotes > Bacteria > Fidelibacterota > Fidelibacter)
The steps and any description are KEGG's general ones. This genome's genes are matched to them by orthology.
Only part of this genome's gene assignments is listed here.
Class: Environmental Information Processing > Signal transduction

## Interactions and regulation (reference wiring, genes placed by orthology)
* Key: -> activation, -| inhibition, => induced expression, =| repressed expression, --- binding, -+- dissociation, ..> indirect effect, -/- lost interaction, ... state change.
* Orthophosphate is linked to FMIA91_17500 [phoR] (relation type not given)

## Genes
* FMIA91_07660: glycoside hydrolase family 9 protein [K01179; EC 3.2.1.4]
* citF (FMIA91_00860): citrate lyase subunit alpha / citrate CoA-transferase [K01643; EC 2.8.3.10]
* wecB_1 (FMIA91_05300): UDP-N-acetylglucosamine 2-epimerase (non-hydrolysing) [K01791; EC 5.1.3.14]
* dnaA (FMIA91_00010): chromosomal replication initiator protein [K02313]
* rpoN (FMIA91_05490): RNA polymerase sigma-54 factor [K03092]
* FMIA91_17500: ATP-binding protein [K07636; EC 2.7.13.3]
* FMIA91_02080: OFA family MFS transporter [K08177]
